Menaquinone biosynthesis in Acidaminococcus intestini RyC-MR95

Genome GCF_000230275.1 (Negativicutes); 4 of 12 orthologous groups present.

- MenH, 2-succinyl-6-hydroxy-2,4-cyclohexadiene-1-carboxylate synthase (COG0596; EC 4.2.99.20): ACIN_RS04575 (WP_009016186.1, 255 aa)
  5-enolpyruvoyl-6-hydroxy-2-succinyl-cyclohex-3-ene-1-carboxylate = (1R,6R)-6-hydroxy-2-succinyl-cyclohexa-2,4-diene-1-carboxylate + pyruvate
- MenE/FadK, O-succinylbenzoic acid-CoA ligase (COG0318; EC 6.2.1.26): ACIN_RS01025 (WP_009015065.1, 499 aa), ACIN_RS02120 (WP_009015541.1, 442 aa)
  2-succinylbenzoate + ATP + CoA = 2-succinylbenzoyl-CoA + AMP + diphosphate
- FadM, 1,4-dihydroxy-2-naphthoyl-CoA hydrolase (COG0824; EC 3.1.2.28): ACIN_RS08215 (WP_009015781.1, 142 aa)
  1,4-dihydroxy-2-naphthoyl-CoA + H2O = 1,4-dihydroxy-2-naphthoate + CoA + H(+)
- MtnN, Futalosine hydrolase (COG0775; EC 3.2.2.26): ACIN_RS03130 (WP_009015572.1, 247 aa)
  futalosine + H2O = dehypoxanthine futalosine + hypoxanthine
Not found in this genome: MenF (COG1169), MenD (COG1165), MenC (COG1441), MenB (COG0447), MenA (COG1575), MqnA (COG1427), Add (COG1816), MqnD (COG2107)
